RNA polymerase in Roseibacterium elongatum DSM 19469 DFL-43

Genome GCF_000590925.1 (Alphaproteobacteria); 7 of 16 orthologous groups present.

- RpoA, DNA-directed RNA polymerase, alpha subunit/40 kD subunit (COG0202): ROSELON_RS07450 (WP_025311792.1, 338 aa)
- RpoB, DNA-directed RNA polymerase, beta subunit/140 kD subunit (COG0085): ROSELON_RS07260 (WP_025311757.1, 1384 aa)
- RpoC, DNA-directed RNA polymerase, beta' subunit/160 kD subunit (COG0086): ROSELON_RS07265 (WP_025311758.1, 1401 aa)
- RpoD, DNA-directed RNA polymerase, sigma subunit (sigma70/sigma32) (COG0568): ROSELON_RS01830 (WP_025310750.1, 293 aa), ROSELON_RS08385 (WP_025311965.1, 662 aa), ROSELON_RS08650 (WP_025312013.1, 298 aa)
- RpoE, DNA-directed RNA polymerase specialized sigma subunit, sigma24 family (COG1595): ROSELON_RS00190 (WP_025310456.1, 195 aa), ROSELON_RS03665 (WP_245605406.1, 177 aa), ROSELON_RS13185 (WP_025312824.1, 182 aa), ROSELON_RS13195 (WP_025312826.1, 280 aa), ROSELON_RS15915 (WP_025313298.1, 179 aa)
- RpoZ, DNA-directed RNA polymerase, subunit K/omega (COG1758): ROSELON_RS07025 (WP_025311712.1, 117 aa)
- RPB9, DNA-directed RNA polymerase, subunit M/Transcription elongation factor TFIIS (COG1594): ROSELON_RS15585 (WP_025313235.1, 407 aa)
Not found in this genome: RpoE (COG3343), RpoEps (COG5503), RpoF (COG1460), RpoN (COG1508), FliA (COG1191), RPB5 (COG2012), RPB7 (COG1095), RPB11 (COG1761), RPC10 (COG1996)
